Predicted complex ARHGAP17-ARHGAP44-FNBP1L-SH3BP1 and others
Organism: Homo sapiens
Complex Portal accession: CPX-17335

Components:
1. TRIP10 (Cdc42-interacting protein 4, UniProt Q15642)
2. ARHGAP44 (Rho GTPase-activating protein 44, UniProt Q17R89)
3. FNBP1L (Formin-binding protein 1-like, UniProt Q5T0N5)
4. ARHGAP17 (Rho GTPase-activating protein 17, UniProt Q68EM7)
5. SH3BP1 (SH3 domain-binding protein 1, UniProt Q9Y3L3)

hu.MAP: huMAP3_01113.1
Evidence: machine learning method evidence used in automatic assertion (ECO:0008004)